One subsystem of EMBL GEMs Gordonia aichiensis NBRC 108223, a genome-scale metabolic model of Gordonia aichiensis NBRC 108223: 17 reactions and 8 genes.
The model file names no subsystems; reactions are grouped by the subsystem or pathway that their identifiers have in BiGG, VMH, KEGG or MetaCyc, so a group may be only a fragment of its pathway.

1. Catechol 2 3 dioxygenase, EC 1.13.11.2
   O2 + Catechol -> 2-Hydroxymuconate semialdehyde  (cytosol)

2. 2 Hydroxymuconate semialdehyde, EC 1.2.1.85
   H2O + NAD+ + 2-Hydroxymuconate semialdehyde -> 3 H+ + NADH + 2-Hydroxymuconate  (cytosol)
   Genes: WP_005180092.1

3. 4 oxalocrotonate tautomerase, EC 5.3.2.6
   2-Hydroxymuconate <-> 4-oxalocrotonate  (cytosol)

4. 4 oxalocrotonate decarboxylase
   H+ + 4-oxalocrotonate -> CO2 + 2-Oxopent-4-enoate  (cytosol)
   Genes: WP_005174914.1

5. 2 hydroxymuconic semi aldehyde, EC 3.7.1.9
   H2O + 2-Hydroxymuconate semialdehyde -> Formate + 2 H+ + 2-Oxopent-4-enoate  (cytosol)
   Genes: WP_005175442.1

6. Toluene monooxygenase  pWW0, EC 1.14.13.-
   H+ + NADH + O2 + P-methyltoluene -> H2O + NAD+ + 4-methylbenzyl alcohol  (cytosol)

7. Benzyl alcohol dehydrogenase, EC 1.1.1.90
   NAD+ + 4-methylbenzyl alcohol -> H+ + NADH + P-methylbenzaldehyde  (cytosol)
   Genes: WP_005180168.1

8. Benzaldehyde dehydrogenase, EC 1.2.1.28, 1.2.1.3, 1.2.1.7
   H2O + NAD+ + P-methylbenzaldehyde -> 2 H+ + NADH + P-toluate  (cytosol)
   Genes: WP_083859085.1

9. Benzoate 1 2 dioxygenase, EC 1.14.12.-
   H+ + NADH + O2 + P-toluate -> NAD+ + Cis-1,2-Dihydroxy-4-methylcyclohexa-3,5-diene-1-carboxylate  (cytosol)
   Genes: WP_005174431.1 and WP_052003981.1

10. 1 2 dihydrodihydroxybenzoate dehydrogenase, EC 1.3.1.67
   NAD+ + Cis-1,2-Dihydroxy-4-methylcyclohexa-3,5-diene-1-carboxylate -> CO2 + NADH + 4-Methylcatechol  (cytosol)

11. Catechol 2 3 dioxygenase, EC 1.13.11.2
   O2 + 4-Methylcatechol -> H+ + 2-Hydroxy-5-methyl-cis,cis-muconic semialdehyde  (cytosol)

12. 2 Hydroxymuconate semialdehyde, EC 1.2.1.85
   H2O + NAD+ + 2-Hydroxy-5-methyl-cis,cis-muconic semialdehyde -> 2 H+ + NADH + 2-Hydroxy-5-methyl-cis,cis-muconate  (cytosol)
   Genes: WP_005180092.1

13. 4 oxalocrotonate tautomerase  pXylene, EC 5.3.2.6
   2-Hydroxy-5-methyl-cis,cis-muconate <-> 2-oxo-5-methyl-cis-muconate  (cytosol)

14. 4 oxalocrotonate decarboxylase p xylene, EC 4.1.1.77
   H+ + 2-oxo-5-methyl-cis-muconate -> CO2 + 2-Hydroxy-cis-hex-2,4-dienoate  (cytosol)
   Genes: WP_005174914.1

15. 2 oxopent 4 enoate hydratase p xylene, EC 4.2.1.132
   H2O + 2-Hydroxy-cis-hex-2,4-dienoate -> 4-Hydroxy-2-oxohexanoic acid  (cytosol)

16. 4-hydroxy-2-oxopentanoate aldolase(p-xylene), EC 4.1.3.43
   4-Hydroxy-2-oxohexanoic acid -> Propanal + Pyruvate  (cytosol)
   Genes: WP_005180159.1

17. 2 hydroxymuconic semi aldehyde  p xylene, EC 3.7.1.9
   H2O + 2-Hydroxy-5-methyl-cis,cis-muconic semialdehyde -> Formate + H+ + 2-Hydroxy-cis-hex-2,4-dienoate  (cytosol)
   Genes: WP_005175442.1

Genes: WP_005180168.1, WP_083859085.1, WP_005174914.1, WP_005180092.1, WP_005175442.1, WP_005180159.1, WP_005174431.1, WP_052003981.1

Subsystem: Aromatic Compounds Degradation, Toluene Pathway